Transferases: transferring one-carbon groups (EC 2.1) in the metabolic network rhea_KORVE of Koribacter versatilis (strain Ellin345)

- protein-L-isoaspartate(D-aspartate) O-methyltransferase: [protein]-L-isoaspartate alpha-methyl ester + S-adenosyl-L-homocysteine <=> [protein]-L-isoaspartate + S-adenosyl-L-methionine [generic compartment 1]. Genes: Acid345_2473. EC 2.1.1.77
- methylenetetrahydrofolate--tRNA-(uracil(54)-C(5))-methyltransferase [NAD(P)H-oxidizing]: 5-methyluridine(54) in tRNA + (6S)-5,6,7,8-tetrahydrofolate + NAD(+) <=> uridine(54) in tRNA + NADH + (6R)-5,10-methylene-5,6,7,8-tetrahydrofolate [generic compartment 1]. Genes: Acid345_4629. EC 2.1.1.74
- aminomethyltransferase: N(6)-[(R)-dihydrolipoyl]-L-lysyl-[protein] + (6R)-5,10-methylene-5,6,7,8-tetrahydrofolate + NH4(+) <=> N(6)-[(R)-S(8)-aminomethyldihydrolipoyl]-L-lysyl-[protein] + (6S)-5,6,7,8-tetrahydrofolate [generic compartment 1]. Genes: Acid345_2461. EC 2.1.2.10
- 16S rRNA (adenine(1518)-N(6)/adenine(1519)-N(6))-dimethyltransferase: adenosine(1518)/adenosine(1519) in 16S rRNA + 4 S-adenosyl-L-methionine <=> N(6)-dimethyladenosine(1518)/N(6)-dimethyladenosine(1519) in 16S rRNA + 4 S-adenosyl-L-homocysteine [generic compartment 1]. Genes: Acid345_3348. EC 2.1.1.182
- methionyl-tRNA formyltransferase: N-formyl-L-methionyl-tRNA(fMet) + (6S)-5,6,7,8-tetrahydrofolate <=> L-methionyl-tRNA(fMet) + (6R)-10-formyltetrahydrofolate [generic compartment 1]. Genes: Acid345_4228. EC 2.1.2.9
- tRNA (guanine(37)-N(1))-methyltransferase: guanosine(37) in tRNA + S-adenosyl-L-methionine <=> N(1)-methylguanosine(37) in tRNA + S-adenosyl-L-homocysteine [generic compartment 1]. Genes: Acid345_2875. EC 2.1.1.228
- 23S rRNA (pseudouridine(1915)-N(3))-methyltransferase: pseudouridine(1915) in 23S rRNA + S-adenosyl-L-methionine <=> N(3)-methylpseudouridine(1915) in 23S rRNA + S-adenosyl-L-homocysteine [generic compartment 1]. Genes: Acid345_0024. EC 2.1.1.177
- peptide chain release factor N(5)-glutamine methyltransferase: L-glutaminyl-[peptide chain release factor] + S-adenosyl-L-methionine <=> N(5)-methyl-L-glutaminyl-[peptide chain release factor] + S-adenosyl-L-homocysteine [generic compartment 1]. Genes: Acid345_4471. EC 2.1.1.297
- 23S rRNA (adenine(2503)-C(2))-methyltransferase: 2 oxidized [2Fe-2S]-[ferredoxin] + 2-methyladenosine(2503) in 23S rRNA + S-adenosyl-L-homocysteine + 5'-deoxyadenosine + L-methionine <=> 2 reduced [2Fe-2S]-[ferredoxin] + adenosine(2503) in 23S rRNA + 2 S-adenosyl-L-methionine [generic compartment 1]. Genes: Acid345_1567. EC 2.1.1.192
- 16S rRNA (cytosine(1402)-N(4))-methyltransferase: cytidine(1402) in 16S rRNA + S-adenosyl-L-methionine <=> N(4)-methylcytidine(1402) in 16S rRNA + S-adenosyl-L-homocysteine [generic compartment 1]. Genes: Acid345_3638. EC 2.1.1.199
- 23S rRNA (adenine(2503)-C(2))-methyltransferase: 2 oxidized [2Fe-2S]-[ferredoxin] + 2-methyladenosine(37) in tRNA + S-adenosyl-L-homocysteine + 5'-deoxyadenosine + L-methionine <=> 2 reduced [2Fe-2S]-[ferredoxin] + adenosine(37) in tRNA + 2 S-adenosyl-L-methionine [generic compartment 1]. Genes: Acid345_1567. EC 2.1.1.192
- methylenetetrahydrofolate--tRNA-(uracil(54)-C(5))-methyltransferase [NAD(P)H-oxidizing]: 5-methyluridine(54) in tRNA + (6S)-5,6,7,8-tetrahydrofolate + NADP(+) <=> uridine(54) in tRNA + (6R)-5,10-methylene-5,6,7,8-tetrahydrofolate + NADPH [generic compartment 1]. Genes: Acid345_4629. EC 2.1.1.74
- glycine hydroxymethyltransferase: (6S)-5,6,7,8-tetrahydrofolate + L-serine <=> (6R)-5,10-methylene-5,6,7,8-tetrahydrofolate + glycine + H2O [generic compartment 1]. Genes: Acid345_1264. EC 2.1.2.1
- 3-methyl-2-oxobutanoate hydroxymethyltransferase: (6S)-5,6,7,8-tetrahydrofolate + 2-dehydropantoate <=> (6R)-5,10-methylene-5,6,7,8-tetrahydrofolate + 3-methyl-2-oxobutanoate + H2O [generic compartment 1]. Genes: Acid345_4746. EC 2.1.2.11
- aspartate carbamoyltransferase: L-aspartate + carbamoyl phosphate <=> N-carbamoyl-L-aspartate + H(+) + phosphate [generic compartment 1]. Genes: Acid345_4569. EC 2.1.3.2
